AGORA2 Blautia wexlerae ERR1022296: Folate metabolism
Organism: Blautia wexlerae ERR1022296
21 reactions and 14 genes.

- chorismate + L-glutamine -> 4-amino-4-deoxychorismate + L-glutamate in the cytosol. 4-amino-4-deoxychorismate synthase (EC 2.6.1.85), encoded by ERR1022296.contigs.RAST.CDS.1263.
- ATP + Dihydropteroate + L-glutamate -> ADP + 7,8-Dihydrofolate + proton + hydrogenphosphate in the cytosol. dihydrofolate synthase (EC 6.3.2.12), encoded by (ERR1022296.contigs.RAST.CDS.157 or ERR1022296.contigs.RAST.CDS.533) and (ERR1022296.contigs.RAST.CDS.533 or ERR1022296.contigs.RAST.CDS.157).
- 7,8-Dihydrofolate + Nicotinamide adenine dinucleotide phosphate <-> Folate + Nicotinamide adenine dinucleotide phosphate - reduced in the cytosol. dihydrofolate reductase (EC 1.5.1.3), encoded by ERR1022296.contigs.RAST.CDS.995.
- 7,8-Dihydrofolate + proton + Nicotinamide adenine dinucleotide phosphate - reduced <-> Nicotinamide adenine dinucleotide phosphate + 5,6,7,8-Tetrahydrofolate in the cytosol. Dihydrofolate Reductase (EC 1.5.1.3), encoded by ERR1022296.contigs.RAST.CDS.995.
- ATP + L-glutamate + 5,6,7,8-Tetrahydrofolate -> ADP + proton + hydrogenphosphate + Tetrahydrofolyl-[Glu](2) in the cytosol. TetrahydrofolateL-glutamate gamma-ligase (ADP-forming) (EC 6.3.2.17), encoded by (ERR1022296.contigs.RAST.CDS.533 or ERR1022296.contigs.RAST.CDS.157) and (ERR1022296.contigs.RAST.CDS.533 or ERR1022296.contigs.RAST.CDS.157).
- ATP + Formate + 5,6,7,8-Tetrahydrofolate -> 10-Formyltetrahydrofolate + ADP + hydrogenphosphate in the cytosol. Formate-Tetrahydrofolate Ligase (EC 6.3.2.17), encoded by ERR1022296.contigs.RAST.CDS.627.
- 10-Formyltetrahydrofolate + ATP + 4 L-glutamate -> 10-formyltetrahydrofolate-[Glu](5) + ADP + 3 Water + proton + hydrogenphosphate in the cytosol. Folylpolyglutamate Synthetase (10Fthf) (EC 6.3.2.17), encoded by (ERR1022296.contigs.RAST.CDS.157 or ERR1022296.contigs.RAST.CDS.533) and (ERR1022296.contigs.RAST.CDS.533 or ERR1022296.contigs.RAST.CDS.157).
- Water + 5,10-Methenyltetrahydrofolate <-> 10-Formyltetrahydrofolate + proton in the cytosol. Methenyltetrahydrofolate Cyclohydrolase (EC 3.5.4.9), encoded by ERR1022296.contigs.RAST.CDS.627 or (ERR1022296.contigs.RAST.CDS.2500 and ERR1022296.contigs.RAST.CDS.2500).
- 7,8-dihydroneopterin 3-triphosphate(4-) + 3 Water -> Dihydroneopterin + 2 proton + 3 hydrogenphosphate in the cytosol. alkaline phosphatase (Dihydroneopterin) (EC 3.1.3.1), encoded by ERR1022296.contigs.RAST.CDS.2880.
- meso-2,6-Diaminoheptanedioate + Water + Nicotinamide adenine dinucleotide phosphate <-> proton + L-2-Amino-6-oxopimelate + Nicotinamide adenine dinucleotide phosphate - reduced + Ammonium in the cytosol. Meso-diaminopimelate D-dehydrogenase (EC 1.4.1.16), encoded by ERR1022296.contigs.RAST.CDS.863.
- 2-Amino-4-hydroxy-6-hydroxymethyl-7,8-dihydropteridine + 4-Aminobenzoate -> Dihydropteroate + Water in the cytosol. dihydropteroate synthase (EC 2.5.1.15), encoded by ERR1022296.contigs.RAST.CDS.2881.
- 5-Formiminotetrahydrofolate + 2 proton <-> 5,10-Methenyltetrahydrofolate + Ammonium in the cytosol. Formiminotetrahydrofolate Cyclodeaminase (Ec 4.3.1.4) (EC 3.2.1.18), encoded by ERR1022296.contigs.RAST.CDS.2499.
- 5,10-Methylenetetrahydrofolate + Nicotinamide adenine dinucleotide phosphate <-> 5,10-Methenyltetrahydrofolate + Nicotinamide adenine dinucleotide phosphate - reduced in the cytosol. Methylenetetrahydrofolate Dehydrogenase (NADP) (EC 1.5.1.5), encoded by ERR1022296.contigs.RAST.CDS.2500 and ERR1022296.contigs.RAST.CDS.2500.
- 5-formyltetrahydrofolate(2-) + ATP -> ADP + 5,10-Methenyltetrahydrofolate + hydrogenphosphate in the cytosol. 5-Formethyltetrahydrofolate Cyclo-Ligase (EC 6.3.3.2), encoded by ERR1022296.contigs.RAST.CDS.562.
- 2-Amino-4-hydroxy-6-hydroxymethyl-7,8-dihydropteridine + ATP -> 2-Amino-4-hydroxy-6-hydroxymethyl-7,8-dihydropteridine diphosphate + AMP + proton in the cytosol. 2-amino-4-hydroxy-6-hydroxymethyldihydropteridine diphosphokinase (EC 2.7.6.3), encoded by ERR1022296.contigs.RAST.CDS.2882.
- 2-Amino-4-hydroxy-6-hydroxymethyl-7,8-dihydropteridine diphosphate + 4-Aminobenzoate -> Dihydropteroate + Diphosphate in the cytosol. dihydropteroate synthase (EC 2.5.1.15), encoded by ERR1022296.contigs.RAST.CDS.2881.
- 5-Methyltetrahydrofolate + Nicotinamide adenine dinucleotide phosphate <-> 2 proton + 5,10-Methylenetetrahydrofolate + Nicotinamide adenine dinucleotide phosphate - reduced in the cytosol. methylenetetrahydrofolate reductase NADPH2 (EC 1.5.1.20), encoded by ERR1022296.contigs.RAST.CDS.1885.
- GTP + Water -> Formamidopyrimidine nucleoside triphosphate in the cytosol. GTP 7, 8-8, 9-Dihydrolase (EC 3.5.4.16), encoded by ERR1022296.contigs.RAST.CDS.2879.
- Formamidopyrimidine nucleoside triphosphate + Water -> 2,5-Diaminopyrimidine nucleoside triphosphate + Formate + proton in the cytosol. Formamidopyrimidine Nucleoside Triphosphate 7, 8-8, 9-Dihydrolase (EC 3.5.4.16), encoded by ERR1022296.contigs.RAST.CDS.2879.
- 2,5-Diaminopyrimidine nucleoside triphosphate -> 2,5-Diamino-6-(5-triphosphoryl-3,4-trihydroxy-2-oxopentyl)- amino-4-oxopyrimidine in the cytosol. GTP 7, 8-8, 9-Dihydrolase (EC 3.5.4.16), encoded by ERR1022296.contigs.RAST.CDS.2879.
- 7,8-dihydroneopterin 3-triphosphate(4-) + Water -> 2,5-Diamino-6-(5-triphosphoryl-3,4-trihydroxy-2-oxopentyl)- amino-4-oxopyrimidine in the cytosol. 2-Amino-4-Hydroxy-6- (Erythro-1, 2, 3-Trihydroxypropyl) Dihydropteridine Triphosphate 7, 8-8, 9-Dihydrolase (EC 3.5.4.16), encoded by ERR1022296.contigs.RAST.CDS.2879.